Protein sumoylation in Rhynchosporium agropyri

Class: Protein modification. Proteins placed by automatic annotation (unreviewed entries).

Other members. Genes: RAG0_00946 (A0A1E1JVB5), RAG0_03236 (A0A1E1K3Y0), RAG0_11753 (A0A1E1L5W8)
